# Glycerophospholipid metabolism - Herbaspirillum hiltneri
KEGG pathway hht00564
Organism: Herbaspirillum hiltneri (Prokaryotes > Bacteria > Betaproteobacteria > Herbaspirillum)
Genes are placed on KEGG's reference pathway by orthology. The organism may not use every step.
Class: Metabolism > Lipid metabolism

## Phosphatidylethanolamine (PE) biosynthesis, PA => PS => PE (module M00093, complete in this genome)
Step 1: Phosphatidate => CDP-diacylglycerol. CTP + Phosphatidate <=> Diphosphate + CDP-diacylglycerol (R01799, EC 2.7.7.41). Catalysed by phosphatidate cytidylyltransferase: F506_11695.
Step 2: CDP-diacylglycerol => Phosphatidylserine. CDP-diacylglycerol + L-Serine <=> CMP + Phosphatidylserine (R01800, EC 2.7.8.8). Catalysed by CDP-diacylglycerol---serine O-phosphatidyltransferase: F506_13940.
Step 3: Phosphatidylserine => Phosphatidylethanolamine. Phosphatidylserine <=> Phosphatidylethanolamine + CO2 (R02055, EC 4.1.1.65). Catalysed by phosphatidylserine decarboxylase: F506_13945.

## Further reactions
* Phosphatidylcholine => Phosphatidate. Phosphatidylcholine + H2O <=> Phosphatidate + Choline (R01310, EC 3.1.4.4). Catalysed by phospholipase D1/2: F506_15575.
* sn-Glycero-3-phosphocholine => sn-Glycerol 3-phosphate + Choline. sn-Glycero-3-phosphocholine + H2O <=> Choline + sn-Glycerol 3-phosphate (R01030, EC 3.1.4.46). Catalysed by glycerophosphoryl diester phosphodiesterase: ugpQ (F506_05685), F506_09945.
* sn-Glycerol 3-phosphate <=> Glycerone phosphate. sn-Glycerol 3-phosphate + NAD+ <=> Glycerone phosphate + NADH + H+ (R00842, EC 1.1.1.94). Catalysed by glycerol-3-phosphate dehydrogenase (NAD(P)+): F506_21440.
* 1-Acyl-sn-glycerol 3-phosphate => Phosphatidate. Phosphatidate + CoA <=> 1-Acyl-sn-glycerol 3-phosphate + Acyl-CoA (R02241, EC 2.3.1.51). Catalysed by 1-acyl-sn-glycerol-3-phosphate acyltransferase: F506_01180, F506_06860.
* sn-Glycerol 3-phosphate <=> Glycerone phosphate. sn-Glycerol 3-phosphate + NADP+ <=> Glycerone phosphate + NADPH + H+ (R00844, EC 1.1.1.94). Catalysed by glycerol-3-phosphate dehydrogenase (NAD(P)+): F506_21440.
* sn-Glycerol 3-phosphate <=> Glycerone phosphate. sn-Glycerol 3-phosphate + FAD <=> Glycerone phosphate + FADH2 (R00848, EC 1.1.5.3). Catalysed by glycerol-3-phosphate dehydrogenase: F506_15000, F506_16775.
* sn-Glycerol 3-phosphate => 1-Acyl-sn-glycerol 3-phosphate. Acyl phosphate + sn-Glycerol 3-phosphate <=> 1-Acyl-sn-glycerol 3-phosphate + Orthophosphate (R12241, EC 2.3.1.275). Catalysed by acyl phosphate:glycerol-3-phosphate acyltransferase: F506_07050.
* Phosphatidylethanolamine => Phosphatidate. Phosphatidylethanolamine + H2O <=> Ethanolamine + Phosphatidate (R02051, EC 3.1.4.4). Catalysed by phospholipase D1/2: F506_15575.
* Ethanolamine <=> Acetaldehyde. Ethanolamine <=> Acetaldehyde + Ammonia (R00749, EC 4.3.1.7). Catalysed by ethanolamine ammonia-lyase large subunit: F506_13100; ethanolamine ammonia-lyase small subunit: F506_13095.
* sn-Glycero-3-phosphoethanolamine => Ethanolamine + sn-Glycerol 3-phosphate. sn-Glycero-3-phosphoethanolamine + H2O <=> Ethanolamine + sn-Glycerol 3-phosphate (R01470, EC 3.1.4.46). Catalysed by glycerophosphoryl diester phosphodiesterase: ugpQ, F506_09945.
* CDP-diacylglycerol => Phosphatidate. CDP-diacylglycerol + H2O <=> CMP + Phosphatidate (R01797, EC 3.6.1.26). Catalysed by CDP-diacylglycerol pyrophosphatase: F506_20515.
* CDP-diacylglycerol => Phosphatidylglycerophosphate. CDP-diacylglycerol + sn-Glycerol 3-phosphate <=> CMP + Phosphatidylglycerophosphate (R01801, EC 2.7.8.5). Catalysed by CDP-diacylglycerol---glycerol-3-phosphate 3-phosphatidyltransferase: F506_09435.
* Phosphatidylglycerophosphate => Phosphatidylglycerol. Phosphatidylglycerophosphate + H2O <=> Phosphatidylglycerol + Orthophosphate (R02029, EC 3.1.3.27). Catalysed by phosphatidylglycerophosphatase A: F506_18210.
* Phosphatidylglycerol => Cardiolipin. 2 Phosphatidylglycerol <=> Cardiolipin + Glycerol (R07390, EC 2.7.8.-). Catalysed by cardiolipin synthase A/B: F506_07840, F506_20590.

## Compounds on the reference map, across all species
Acyl-CoA; L-Serine; Acetaldehyde; sn-Glycerol 3-phosphate; Glycerone phosphate; Choline; Phosphatidylcholine; Ethanolamine; CDP-diacylglycerol; CDP-choline; Phosphatidylglycerol; Ethanolamine phosphate; Phosphatidylethanolamine; Phosphatidate; CDP-glycerol; CDP-ethanolamine; Choline phosphate; sn-Glycerol 1-phosphate; 1,2-Diacyl-sn-glycerol; sn-Glycero-3-phosphocholine; 1-Acyl-sn-glycerol 3-phosphate; 1-Phosphatidyl-D-myo-inositol; N-Methylethanolamine phosphate; sn-Glycero-3-phosphoethanolamine; Phosphatidyl-N-methylethanolamine; Acetylcholine; Phosphatidylserine; Acylglycerone phosphate; 1-Acylglycerophosphoinositol; L-Serine-phosphoethanolamine; Phosphatidylglycerophosphate; 2-Acyl-sn-glycerol 3-phosphate; 1-Acyl-sn-glycero-3-phosphocholine; 2-Acyl-sn-glycero-3-phosphocholine; Phosphatidyl-N-dimethylethanolamine; 1-Acyl-sn-glycero-3-phosphoethanolamine; 3-(O-Geranylgeranyl)-sn-glycerol 1-phosphate; 2,3-Bis-(O-geranylgeranyl)-sn-glycerol 1-phosphate; 2-Acyl-sn-glycero-3-phosphoethanolamine; 2-Acyl-sn-glycero-3-phosphoserine; Aminoacyl-phosphatidylglycerol; Cardiolipin; Triethanolamine; Diethanolamine; Phosphodimethylethanolamine; CDP-2,3-bis-(O-geranylgeranyl)-sn-glycerol; 1-Acyl-sn-glycero-3-phosphoserine; 1-Acyl-sn-glycero-3-phosphoglycerol; Monolysocardiolipin; Diacylglycerylhomoserine; Diacylglyceryl-N,N,N-trimethylhomoserine; 2,3-Bis-(O-geranylgeranyl)-sn-glycero-1-phospho-L-serine; 2,3-Bis-(O-phytanyl)-sn-glycerol 1-phosphate; Heptaprenylglyceryl phosphate; Heptaprenylglycerol; Diacetylheptaprenylglycerol

## Modules complete in this genome
* Phosphatidylethanolamine (PE) biosynthesis, PA => PS => PE (M00093)

## Related pathways
* Glycolysis / Gluconeogenesis; Glycine, serine and threonine metabolism; Glycerolipid metabolism; Inositol phosphate metabolism; Pyruvate metabolism
